Organism: Roseicella frigidaeris. Proteins placed by automatic annotation (unreviewed entries).

Sub-pathway: D-glyceraldehyde 3-phosphate and beta-D-fructose 6-phosphate from D-ribose 5-phosphate and D-xylulose 5-phosphate (non-oxidative stage)
Step 2 of 3: transaldolase (EC 2.2.1.2). Genes: fsa (DOO78_15160, A0A327M483)
  D-sedoheptulose 7-phosphate + D-glyceraldehyde 3-phosphate = D-erythrose 4-phosphate + beta-D-fructose 6-phosphate [RHEA:17053]

Not placed at a step:
Other members. Genes: gnd (DOO78_01160, A0A327MDL3)

Pathway: pentose phosphate pathway (carbohydrate degradation) in Roseicella frigidaeris.
